Histidine metabolism - Candidatus Sulfurimonas marisnigri
KEGG pathway smas00340
Organism: Candidatus Sulfurimonas marisnigri (Prokaryotes > Bacteria > Campylobacterota > Sulfurimonas)
The steps and any description are KEGG's general ones. This genome's genes are matched to them by orthology.
Class: Metabolism > Amino acid metabolism

Histidine biosynthesis, PRPP => histidine (module M00026, complete in this genome):
1. 5-Phospho-alpha-D-ribose 1-diphosphate <=> 1-(5-Phospho-D-ribosyl)-ATP. 1-(5-Phospho-D-ribosyl)-ATP + Diphosphate <=> ATP + 5-Phospho-alpha-D-ribose 1-diphosphate (R01071, EC 2.4.2.17). Catalysed by ATP phosphoribosyltransferase: HUE87_05160.
2. 1-(5-Phospho-D-ribosyl)-ATP => Phosphoribosyl-AMP. 1-(5-Phospho-D-ribosyl)-ATP + H2O <=> Phosphoribosyl-AMP + Diphosphate (R04035, EC 3.6.1.31). Catalysed by phosphoribosyl-AMP cyclohydrolase / phosphoribosyl-ATP pyrophosphohydrolase: HUE87_11105.
3. Phosphoribosyl-AMP => 5-(5-Phospho-D-ribosylaminoformimino)-1-(5-phosphoribosyl)-imidazole-4-carboxamide. Phosphoribosyl-AMP + H2O <=> 5-(5-Phospho-D-ribosylaminoformimino)-1-(5-phosphoribosyl)-imidazole-4-carboxamide (R04037, EC 3.5.4.19). Catalysed by phosphoribosyl-AMP cyclohydrolase / phosphoribosyl-ATP pyrophosphohydrolase: HUE87_11105.
4. 5-(5-Phospho-D-ribosylaminoformimino)-1-(5-phosphoribosyl)-imidazole-4-carboxamide <=> N-(5'-Phospho-D-1'-ribulosylformimino)-5-amino-1-(5''-phospho-D-ribosyl)-4-imidazolecarboxamide (R04640, EC 5.3.1.16). Catalysed by phosphoribosylformimino-5-aminoimidazole carboxamide ribotide isomerase: hisA (HUE87_02540).
5. N-(5'-Phospho-D-1'-ribulosylformimino)-5-amino-1-(5''-phospho-D-ribosyl)-4-imidazolecarboxamide => D-erythro-1-(Imidazol-4-yl)glycerol 3-phosphate. N-(5'-Phospho-D-1'-ribulosylformimino)-5-amino-1-(5''-phospho-D-ribosyl)-4-imidazolecarboxamide + L-Glutamine <=> D-erythro-1-(Imidazol-4-yl)glycerol 3-phosphate + 1-(5'-Phosphoribosyl)-5-amino-4-imidazolecarboxamide + L-Glutamate (R04558, EC 4.3.2.10). Catalysed by imidazole glycerol-phosphate synthase subunit HisF: hisF (HUE87_12490); imidazole glycerol-phosphate synthase subunit HisH: hisH (HUE87_02535).
6. D-erythro-1-(Imidazol-4-yl)glycerol 3-phosphate => 3-(Imidazol-4-yl)-2-oxopropyl phosphate. D-erythro-1-(Imidazol-4-yl)glycerol 3-phosphate <=> 3-(Imidazol-4-yl)-2-oxopropyl phosphate + H2O (R03457, EC 4.2.1.19). Catalysed by imidazoleglycerol-phosphate dehydratase: hisB (HUE87_06505).
7. 3-(Imidazol-4-yl)-2-oxopropyl phosphate <=> L-Histidinol phosphate. L-Histidinol phosphate + 2-Oxoglutarate <=> 3-(Imidazol-4-yl)-2-oxopropyl phosphate + L-Glutamate (R03243, EC 2.6.1.9). Catalysed by histidinol-phosphate aminotransferase: HUE87_02200.
8. L-Histidinol phosphate => L-Histidinol. L-Histidinol phosphate + H2O <=> L-Histidinol + Orthophosphate (R03013, EC 3.1.3.15). Catalysed by histidinol-phosphatase (PHP family): HUE87_11060.
9. L-Histidinol => L-Histidinal. L-Histidinol + NAD+ <=> L-Histidinal + NADH + H+ (R03012, EC 1.1.1.23). Catalysed by histidinol dehydrogenase: hisD (HUE87_02325).
10. L-Histidinal => L-Histidine. L-Histidinal + H2O + NAD+ <=> L-Histidine + NADH + H+ (R01163, EC 1.1.1.23). Catalysed by histidinol dehydrogenase: hisD.

Modules complete in this genome:
* Histidine biosynthesis, PRPP => histidine (M00026)
